Type IVB secretion/DNA transfer system in Shewanella oneidensis MR-1

Genome GCF_000146165.2 (Gammaproteobacteria); 1 of 7 orthologous groups present.

- DotG, Type IVB secretion/DNA transfer system protein DotG/IcmE, contains pentapeptide repeats (COG1357): SO_RS18870 (WP_238560508.1, 235 aa)
Not found in this genome: DotC (COG6034), DotD (COG6035), DotE (COG6036), DotF (COG6037), DotH (COG6038), DotN (COG6039)
